Glutathione metabolism in Cyphellophora europaea CBS 101466

Class: Sulfur metabolism. Proteins placed by automatic annotation (unreviewed entries).

Member: glutathione gamma-glutamate hydrolase (EC 3.4.19.13); gamma-glutamyltransferase (EC 2.3.2.2). Genes: HMPREF1541_07054 (W2RRD2)
  glutathione + H2O = L-cysteinylglycine + L-glutamate [RHEA:28807]
  an S-substituted glutathione + H2O = an S-substituted L-cysteinylglycine + L-glutamate [RHEA:59468]
  an N-terminal (5-L-glutamyl)-[peptide] + an alpha-amino acid = 5-L-glutamyl amino acid + an N-terminal L-alpha-aminoacyl-[peptide] [RHEA:23904]
